One subsystem of EMBL GEMs Desulfuromonas acetexigens, a genome-scale metabolic model of Desulfuromonas acetexigens: 22 reactions and 33 genes.
The model file names no subsystems; reactions are grouped by the subsystem or pathway that their identifiers have in BiGG, VMH, KEGG or MetaCyc, so a group may be only a fragment of its pathway.

reaction | equation | compartment | EC | gene rule | PMID
3-deoxy-D-arabino-heptulosonate 7-phosphate synthetase | D-Erythrose 4-phosphate + H2O + Phosphoenolpyruvate -> 2-Dehydro-3-deoxy-D-arabino-heptonate 7-phosphate + Phosphate | cytosol | 2.5.1.54 | WP_092054776.1 or WP_092057221.1 or WP_092058003.1 | -
3-dehydroquinate synthase | 2-Dehydro-3-deoxy-D-arabino-heptonate 7-phosphate -> 3-Dehydroquinate + Phosphate | cytosol | 4.2.3.4 | WP_092053351.1 | -
3-dehydroquinate dehydratase, irreversible | 3-Dehydroquinate -> 3-Dehydroshikimate + H2O | cytosol | 4.2.1.10 | WP_092053462.1 | -
Shikimate dehydrogenase | 3-Dehydroshikimate + H+ + NADPH <-> NADP+ + Shikimate | cytosol | 1.1.1.282 | WP_092057095.1 | -
Shikimate kinase | ATP + Shikimate -> ADP + H+ + Shikimate 5-phosphate | cytosol | 2.7.1.71 | WP_092053354.1 or WP_092058780.1 | -
3-phosphoshikimate 1-carboxyvinyltransferase | Phosphoenolpyruvate + Shikimate 5-phosphate <-> 5-O-(1-Carboxyvinyl)-3-phosphoshikimate + Phosphate | cytosol | 2.5.1.19 | WP_092053417.1 | -
Chorismate synthase | 5-O-(1-Carboxyvinyl)-3-phosphoshikimate -> Chorismate + Phosphate | cytosol | 4.2.3.5 | WP_092053465.1 | -
Anthranilate synthase | Chorismate + L-Glutamine -> Anthranilate + L-Glutamate + H+ + Pyruvate | cytosol | 4.1.3.27 | WP_092056118.1 and WP_092056121.1 | -
Anthranilate phosphoribosyltransferase | Anthranilate + 5-Phospho-alpha-D-ribose 1-diphosphate -> Diphosphate + N-(5-Phospho-D-ribosyl)anthranilate | cytosol | 2.4.2.18 | WP_092052722.1 or WP_092056124.1 | -
Phosphoribosylanthranilate isomerase (irreversible) | N-(5-Phospho-D-ribosyl)anthranilate -> 1-(2-Carboxyphenylamino)-1-deoxy-D-ribulose 5-phosphate | cytosol | 5.3.1.24 | WP_092052718.1 or WP_092056134.1 | -
Indole-3-glycerol-phosphate synthase | 1-(2-Carboxyphenylamino)-1-deoxy-D-ribulose 5-phosphate + H+ -> C'-(3-Indolyl)-glycerol 3-phosphate + CO2 + H2O | cytosol | 4.1.1.48 | WP_092052720.1 or WP_092056128.1 | -
Tryptophan synthase (indoleglycerol phosphate) | C'-(3-Indolyl)-glycerol 3-phosphate + L-Serine -> Glyceraldehyde 3-phosphate + H2O + L-Tryptophan | cytosol | 4.2.1.20 | WP_092053938.1 or (WP_092053938.1 and WP_092053940.1) or (WP_092053940.1 and WP_092056130.1) | -
Tryptophan synthase (indoleglycerol phosphate) | C'-(3-Indolyl)-glycerol 3-phosphate -> Glyceraldehyde 3-phosphate + Indole | cytosol | 4.2.1.20 | WP_092053940.1 | -
Tryptophan synthase (indole) | Indole + L-Serine -> H2O + L-Tryptophan | cytosol | 4.2.1.20 | WP_092053938.1 | -
Phenylalanine transaminase | 2-Oxoglutarate + L-Phenylalanine <-> L-Glutamate + Phenylpyruvate | cytosol | 2.6.1.9 | WP_092052375.1 or WP_092057225.1 or WP_092057910.1 | -
Tyrosine transaminase | 2-Oxoglutarate + L-Tyrosine <-> 3-(4-Hydroxyphenyl)pyruvate + L-Glutamate | cytosol | 2.6.1.1, 2.6.1.5, 2.6.1.57 | WP_092052375.1 or WP_092057225.1 or WP_092057910.1 | -
Indolepyruvate ferredoxin oxidoreductase (hydroxyphenylpyvurate) | 3-(4-Hydroxyphenyl)pyruvate + CoA + Ferredoxin (oxidized form 4:2) <-> CO2 + H+ + 4 Hydroxyphenylacetyl CoA C29H42N7O18P3S + Ferredoxin (reduced form 4:2) | cytosol | - | (WP_092052747.1 and WP_092052749.1) or (WP_092053047.1 and WP_092053049.1 and WP_092053446.1 and WP_092053449.1) | -
Indolepyruvate ferredoxin oxidoreductase (phenylpyvurate) | CoA + Phenylpyruvate + Ferredoxin (oxidized form 4:2) <-> CO2 + H+ + Phenylacetyl-CoA + Ferredoxin (reduced form 4:2) | cytosol | - | (WP_092052747.1 and WP_092052749.1) or (WP_092053047.1 and WP_092053049.1 and WP_092053446.1 and WP_092053449.1) | -
Indolepyruvate ferredoxin oxidoreductase | CoA + Indolepyruvate + Ferredoxin (oxidized form 4:2) <-> CO2 + H+ + Ferredoxin (reduced form 4:2) + S-2-(indol-3-yl)acetyl-CoA | cytosol | - | (WP_092052747.1 and WP_092052749.1) or (WP_092053047.1 and WP_092053049.1 and WP_092053446.1 and WP_092053449.1) | -
Chorismate mutase | Chorismate -> Prephenate | cytosol | 5.4.99.5 | WP_092052376.1 or WP_092056718.1 | -
Prephenate dehydrogenase | NAD+ + Prephenate -> 3-(4-Hydroxyphenyl)pyruvate + CO2 + NADH | cytosol | 1.3.1.12 | WP_092052379.1 | -
Prephenate dehydratase | H+ + Prephenate -> CO2 + H2O + Phenylpyruvate | cytosol | 4.2.1.91 | WP_092052376.1 or WP_092056718.1 | -

Genes: WP_092052722.1, WP_092056124.1, WP_092056118.1, WP_092056121.1, WP_092052376.1, WP_092056718.1, WP_092053465.1, WP_092054776.1, WP_092057221.1, WP_092058003.1, WP_092053351.1, WP_092053462.1, WP_092052720.1, WP_092056128.1, WP_092052747.1, WP_092052749.1, WP_092053047.1, WP_092053049.1, WP_092053446.1, WP_092053449.1, WP_092052375.1, WP_092057225.1, WP_092057910.1, WP_092052379.1, WP_092052718.1, WP_092056134.1, WP_092053417.1, WP_092057095.1, WP_092053354.1, WP_092058780.1, WP_092053938.1, WP_092053940.1, WP_092056130.1

Subsystem: Tyrosine, Tryptophan, and Phenylalanine Metabolism